# Teichoic acid biosynthesis - Prevotella intermedia
KEGG pathway pit00552
Organism: Prevotella intermedia (Prokaryotes > Bacteria > Bacteroidota > Prevotella)
Genes are placed on KEGG's reference pathway by orthology. The organism may not use every step.
Class: Metabolism > Glycan biosynthesis and metabolism

Teichoic acids (TAs) are a class of cell surface glycopolymers found in the cell wall of Gram-positive bacteria. They are anionic polymers consisting of glycerol phosphate (GroP) or ribitol phosphate (RboP) repeat units linked by phosphodiester bonds. There are two types of teichoic acids: wall teichoic acid (WTA), which is attached to peptidoglycan by a disaccharide linkage unit, and lipoteichoic acid (LTA), which is attached to the plasma membrane by the Glc-DAG anchor. The repat units of both WTA and LTA may further be modified by glycosyl residues and/or D-alanine esters, generating structural variations.

## Reactions
CDP-choline + (FucNAc4N)1 (GalNAc)2 (Glc)1 (Rib-ol)1 (P)1 (PP-Und)1 => (Cho)1 (FucNAc4N)1 (GalNAc)2 (Glc)1 (Rib-ol)1 (P)2 (PP-Und)1. CDP-choline + G13199 <=> CMP + G13200 (R12821, EC 2.7.8.-). Catalysed by lipopolysaccharide cholinephosphotransferase: PIN17_A0150, PIN17_A0663.
di-trans,poly-cis-Undecaprenyl diphosphate => di-trans,poly-cis-Undecaprenyl phosphate. di-trans,poly-cis-Undecaprenyl diphosphate + H2O <=> di-trans,poly-cis-Undecaprenyl phosphate + Orthophosphate (R05627, EC 3.6.1.27). Catalysed by undecaprenyl-diphosphatase: PIN17_A1924; undecaprenyl-diphosphatase: PIN17_0148.
UDP-N-acetyl-D-glucosamine + di-trans,poly-cis-Undecaprenyl phosphate => N-Acetyl-alpha-D-glucosaminyl-diphospho-ditrans,octacis-undecaprenol. UDP-N-acetyl-D-glucosamine + di-trans,poly-cis-Undecaprenyl phosphate <=> N-Acetyl-alpha-D-glucosaminyl-diphospho-ditrans,octacis-undecaprenol + UMP (R12859, EC 2.7.8.33). Catalysed by UDP-GlcNAc:undecaprenyl-phosphate/decaprenyl-phosphate GlcNAc-1-phosphate transferase: PIN17_A1788.
